One subsystem of EMBL GEMs Tanticharoenia sakaeratensis NBRC 103193, a genome-scale metabolic model of Tanticharoenia sakaeratensis NBRC 103193: 4 reactions and 2 genes.
The model file names no subsystems; reactions are grouped by the subsystem or pathway that their identifiers have in BiGG, VMH, KEGG or MetaCyc, so a group may be only a fragment of its pathway.

reaction | equation | compartment | EC | gene rule | PMID
Fatty acid  CoA ligase  hexadecanoate | ATP + CoA + Hexadecanoate (n-C16:0) → AMP + Palmitoyl-CoA (n-C16:0CoA) + Diphosphate | cytosol | 6.2.1.3 | WP_084712098.1 or WP_084712143.1 | -
Fatty acid  CoA ligase  octadecanoate | ATP + CoA + Octadecanoate (n-C18:0) → AMP + Diphosphate + Stearoyl-CoA (n-C18:0CoA) | cytosol | 6.2.1.3 | WP_084712098.1 | -
Fatty acid  CoA ligase  octadecenoate | ATP + CoA + Octadecenoate (n-C18:1) → AMP + Octadecenoyl-CoA (n-C18:1CoA) + Diphosphate | cytosol | - | WP_084712098.1 or WP_084712143.1 | -
Fatty-acid--CoA ligase (octanoate) | ATP + CoA + Octanoate (n-C8:0) → AMP + Octanoyl-CoA (n-C8:0CoA) + Diphosphate | cytosol | 6.2.1.3 | WP_084712098.1 | -

Genes: WP_084712098.1, WP_084712143.1

Subsystem: Fatty acid activation